Organism: Pantoea agglomerans. Proteins placed by automatic annotation (unreviewed entries).

Sub-pathway: D-glyceraldehyde 3-phosphate and glycerone phosphate from D-glucose
Step 2 of 4: glucose-6-phosphate isomerase (EC 5.3.1.9). Genes: Pgi (P77863), pgi (NCTC9381_04935, A0A379ANU1)
  alpha-D-glucose 6-phosphate = beta-D-fructose 6-phosphate [RHEA:11816]
Step 3 of 4: 6-phosphofructokinase (EC 2.7.1.11). Genes: pfkA_1 (NCTC9381_00227, A0A379A993), pfkA_3 (NCTC9381_02804, A0A379AH61)
  beta-D-fructose 6-phosphate + ATP = beta-D-fructose 1,6-bisphosphate + ADP + H(+) [RHEA:16109]
Step 4 of 4: fructose-bisphosphate aldolase (EC 4.1.2.13). Genes: fbaA_1 (C7430_103278, A0A379AB94)
  beta-D-fructose 1,6-bisphosphate = D-glyceraldehyde 3-phosphate + dihydroxyacetone phosphate [RHEA:14729]

Sub-pathway: D-glyceraldehyde 3-phosphate from glycerone phosphate
Step 1 of 1: triose-phosphate isomerase (EC 5.3.1.1). Genes: tpiA (C7430_11337, A0A2A7V7Q9)
  D-glyceraldehyde 3-phosphate = dihydroxyacetone phosphate [RHEA:18585]

Sub-pathway: pyruvate from D-glyceraldehyde 3-phosphate
Step 2 of 5: phosphoglycerate kinase (EC 2.7.2.3). Genes: pgk (C7430_103277, A0A379AC95)
  (2R)-3-phosphoglycerate + ATP = (2R)-3-phospho-glyceroyl phosphate + ADP [RHEA:14801]
Step 3 of 5: phosphoglycerate mutase (2,3-diphosphoglycerate-dependent) (EC 5.4.2.11); phosphoglycerate mutase (2,3-diphosphoglycerate-independent) (EC 5.4.2.12). Genes: gpmA (DAPPPG734_14080, A0A1T4JMW6), cobC_1 (C7430_104175, A0A379AL50)
  (2R)-2-phosphoglycerate = (2R)-3-phosphoglycerate [RHEA:15901]
Step 5 of 5: pyruvate kinase (EC 2.7.1.40). Genes: pykF (C7430_111134, A0A2V1YJ97), pykA_2 (NCTC9381_02288, A0A379AES9)
  pyruvate + ATP = phosphoenolpyruvate + ADP + H(+) [RHEA:18157]

Not placed at a step:
Other members. Genes: eno_2 (NCTC9381_01177, A0A379ABM7)

Pathway: glycolysis (carbohydrate degradation) in Pantoea agglomerans.
